Organism: Oryza sativa Japonica Group
Source: MapMan bin assignment (MapMan store resource 541)

Genes assigned to this bin (1):
- LOC4329014 (tobamovirus multiplication protein 2B)

MapMan bin: External stimuli response > virus > tobamovirus multiplication > replication host factor (TOM2B)
Identifier: 26.11.2.3
Parent bin: External stimuli response > virus > tobamovirus multiplication
